L-lysine biosynthesis via DAP pathway in Facklamia hominis CCUG 36813

Class: Amino-acid biosynthesis. Proteins placed by automatic annotation (unreviewed entries).

Sub-pathway: LL-2,6-diaminopimelate from (S)-tetrahydrodipicolinate (succinylase route)
Step 3 of 3: succinyl-diaminopimelate desuccinylase (EC 3.5.1.18). Genes: HMPREF9706_01066 (K1LJU1)
  N-succinyl-(2S,6S)-2,6-diaminopimelate + H2O = (2S,6S)-2,6-diaminopimelate + succinate [RHEA:22608]
